Organism: Zoysia japonica ssp. nagirizaki
Source: MapMan bin assignment (PLAZA 5.0) (part 2 of 2)

Carrier-mediated, continued:
Zjn_sc00035.1.g01060.1.am.mk, Zjn_sc00035.1.g01500.1.sm.mk, Zjn_sc00035.1.g01630.1.sm.mkhc, Zjn_sc00035.1.g02050.1.am.mk, Zjn_sc00035.1.g02750.1.am.mkhc, Zjn_sc00036.1.g00290.1.am.mk, Zjn_sc00036.1.g01020.1.sm.mkhc, Zjn_sc00036.1.g01030.1.am.mk, Zjn_sc00036.1.g02020.1.sm.mkhc, Zjn_sc00036.1.g02810.1.am.mk, Zjn_sc00036.1.g02870.1.am.mk, Zjn_sc00036.1.g04330.1.sm.mk, Zjn_sc00037.1.g00590.1.sm.mkhc, Zjn_sc00037.1.g00700.1.sm.mk, Zjn_sc00037.1.g01080.1.am.mk, Zjn_sc00037.1.g01920.1.am.mk, Zjn_sc00037.1.g02730.1.sm.mk, Zjn_sc00037.1.g04180.1.am.mk, Zjn_sc00037.1.g04740.1.sm.mk, Zjn_sc00038.1.g00300.1.am.mkhc, Zjn_sc00038.1.g00320.1.am.mk, Zjn_sc00038.1.g00500.1.am.mkhc, Zjn_sc00038.1.g00580.1.am.mk, Zjn_sc00038.1.g00930.1.am.mkhc, Zjn_sc00038.1.g00950.1.sm.mk,
Zjn_sc00038.1.g01040.1.am.mk, Zjn_sc00038.1.g01370.1.sm.mkhc, Zjn_sc00038.1.g02330.1.am.mkhc, Zjn_sc00038.1.g03060.1.am.mkhc, Zjn_sc00038.1.g03220.1.am.mkhc, Zjn_sc00039.1.g00660.1.am.mk, Zjn_sc00039.1.g00670.1.sm.mkhc, Zjn_sc00039.1.g00680.1.am.mk, Zjn_sc00039.1.g01280.1.sm.mkhc, Zjn_sc00039.1.g01800.1.am.mk, Zjn_sc00039.1.g02710.1.sm.mk, Zjn_sc00039.1.g02730.1.sm.mkhc, Zjn_sc00039.1.g03250.1.sm.mkhc, Zjn_sc00039.1.g04060.1.am.mkhc, Zjn_sc00039.1.g04430.1.sm.mkhc, Zjn_sc00039.1.g04740.1.sm.mk, Zjn_sc00039.1.g04750.1.sm.mk, Zjn_sc00039.1.g04760.1.am.mkhc, Zjn_sc00039.1.g05300.1.sm.mk, Zjn_sc00039.1.g05310.1.sm.mk, Zjn_sc00039.1.g05330.1.sm.mk, Zjn_sc00040.1.g00520.1.sm.mk, Zjn_sc00040.1.g00610.1.am.mk, Zjn_sc00040.1.g00620.1.am.mk, Zjn_sc00040.1.g02000.1.am.mk,
Zjn_sc00040.1.g02670.1.am.mk, Zjn_sc00040.1.g02690.1.am.mkhc, Zjn_sc00040.1.g03410.1.sm.mk, Zjn_sc00040.1.g03840.1.am.mk, Zjn_sc00040.1.g03900.1.am.mkhc, Zjn_sc00040.1.g04150.1.sm.mk, Zjn_sc00040.1.g05630.1.am.mk, Zjn_sc00040.1.g05900.1.sm.mkhc, Zjn_sc00041.1.g01820.1.am.mk, Zjn_sc00041.1.g01880.1.sm.mkhc, Zjn_sc00041.1.g02070.1.sm.mkhc, Zjn_sc00041.1.g02680.1.am.mk, Zjn_sc00042.1.g00680.1.am.mkhc, Zjn_sc00042.1.g01340.1.sm.mk, Zjn_sc00042.1.g01350.1.am.mk, Zjn_sc00043.1.g03670.1.sm.mkhc, Zjn_sc00043.1.g03810.1.am.mk, Zjn_sc00043.1.g03840.1.sm.mkhc, Zjn_sc00043.1.g04370.1.sm.mkhc, Zjn_sc00043.1.g04400.1.am.mk, Zjn_sc00044.1.g04210.1.sm.mkhc, Zjn_sc00044.1.g04650.1.sm.mkhc, Zjn_sc00044.1.g05090.1.cf.mkhc, Zjn_sc00045.1.g00370.1.sm.mkhc, Zjn_sc00045.1.g00930.1.sm.mkhc,
Zjn_sc00045.1.g02220.1.am.mkhc, Zjn_sc00045.1.g03670.1.sm.mk, Zjn_sc00047.1.g00150.1.am.mkhc, Zjn_sc00047.1.g00400.1.am.mkhc, Zjn_sc00047.1.g00660.1.sm.mk, Zjn_sc00047.1.g02030.1.sm.mk, Zjn_sc00047.1.g02350.1.sm.mkhc, Zjn_sc00047.1.g02390.1.sm.mkhc, Zjn_sc00047.1.g03890.1.sm.mkhc, Zjn_sc00048.1.g00300.1.am.mk, Zjn_sc00049.1.g01870.1.sm.mkhc, Zjn_sc00049.1.g02400.1.sm.mkhc, Zjn_sc00049.1.g03490.1.am.mkhc, Zjn_sc00049.1.g03570.1.am.mk, Zjn_sc00049.1.g03910.1.sm.mk, Zjn_sc00049.1.g04700.1.am.mk, Zjn_sc00050.1.g00730.1.am.mk, Zjn_sc00050.1.g01770.1.am.mk, Zjn_sc00050.1.g02940.1.sm.mkhc, Zjn_sc00050.1.g03400.1.sm.mk, Zjn_sc00050.1.g03420.1.am.mkhc, Zjn_sc00051.1.g00400.1.sm.mkhc, Zjn_sc00051.1.g00420.1.am.mkhc, Zjn_sc00051.1.g00440.1.am.mk, Zjn_sc00051.1.g00790.1.sm.mk,
Zjn_sc00051.1.g00800.1.sm.mkhc, Zjn_sc00051.1.g01380.1.sm.mkhc, Zjn_sc00051.1.g01850.1.am.mkhc, Zjn_sc00053.1.g00360.1.sm.mk, Zjn_sc00053.1.g00860.1.am.mkhc, Zjn_sc00053.1.g01190.1.am.mk, Zjn_sc00053.1.g01430.1.sm.mk, Zjn_sc00053.1.g01810.1.am.mk, Zjn_sc00053.1.g01820.1.am.mk, Zjn_sc00053.1.g02340.1.sm.mk, Zjn_sc00054.1.g00030.1.sm.mk, Zjn_sc00054.1.g00410.1.am.mk, Zjn_sc00055.1.g00530.1.sm.mkhc, Zjn_sc00055.1.g00540.1.am.mkhc, Zjn_sc00055.1.g00550.1.am.mkhc, Zjn_sc00055.1.g00560.1.sm.mkhc, Zjn_sc00055.1.g01520.1.sm.mkhc, Zjn_sc00055.1.g01550.1.am.mk, Zjn_sc00056.1.g00090.1.am.mk, Zjn_sc00056.1.g01070.1.sm.mkhc, Zjn_sc00056.1.g01630.1.sm.mkhc, Zjn_sc00056.1.g02740.1.sm.mkhc, Zjn_sc00056.1.g02760.1.sm.mkhc, Zjn_sc00056.1.g02770.1.am.mkhc, Zjn_sc00056.1.g03540.1.sm.mk,
Zjn_sc00056.1.g03730.1.sm.mkhc, Zjn_sc00056.1.g03790.1.am.mk, Zjn_sc00057.1.g01880.1.am.mk, Zjn_sc00058.1.g00530.1.sm.mk, Zjn_sc00058.1.g00700.1.am.mk, Zjn_sc00058.1.g00870.1.am.mk, Zjn_sc00058.1.g01140.1.am.mk, Zjn_sc00058.1.g01150.1.am.mk, Zjn_sc00058.1.g01360.1.sm.mkhc, Zjn_sc00058.1.g02310.1.sm.mkhc, Zjn_sc00058.1.g02940.1.am.mk, Zjn_sc00058.1.g03810.1.am.mk, Zjn_sc00059.1.g01870.1.sm.mkhc, Zjn_sc00059.1.g02090.1.sm.mk, Zjn_sc00060.1.g00050.1.am.mk, Zjn_sc00060.1.g00060.1.am.mk, Zjn_sc00060.1.g00120.1.sm.mk, Zjn_sc00060.1.g00130.1.sm.mkhc, Zjn_sc00060.1.g00360.1.am.mk, Zjn_sc00060.1.g00390.1.am.mk, Zjn_sc00060.1.g01040.1.sm.mkhc, Zjn_sc00060.1.g01600.1.sm.mkhc, Zjn_sc00063.1.g00200.1.am.mk, Zjn_sc00063.1.g00890.1.sm.mk, Zjn_sc00063.1.g01890.1.sm.mkhc,
Zjn_sc00063.1.g01940.1.sm.mk, Zjn_sc00063.1.g01950.1.sm.mk, Zjn_sc00063.1.g02780.1.cf-es.mkhc, Zjn_sc00063.1.g03080.1.sm.mkhc, Zjn_sc00063.1.g03320.1.am.mk, Zjn_sc00064.1.g00140.1.am.mk, Zjn_sc00064.1.g00690.1.am.mkhc, Zjn_sc00064.1.g00710.1.am.mkhc, Zjn_sc00064.1.g00740.1.sm.mkhc, Zjn_sc00064.1.g00790.1.sm.mkhc, Zjn_sc00064.1.g00820.1.sm.mkhc, Zjn_sc00064.1.g01200.1.sm.mk, Zjn_sc00064.1.g01310.1.am.mk, Zjn_sc00065.1.g00010.1.am.mk, Zjn_sc00065.1.g00020.1.sm.mk, Zjn_sc00065.1.g00450.1.am.mk, Zjn_sc00065.1.g00810.1.am.mkhc, Zjn_sc00065.1.g01300.1.am.mk, Zjn_sc00065.1.g01680.1.sm.mkhc, Zjn_sc00065.1.g02340.1.sm.mkhc, Zjn_sc00066.1.g00540.1.am.mk, Zjn_sc00066.1.g01210.1.sm.mkhc, Zjn_sc00066.1.g03090.1.am.mkhc, Zjn_sc00066.1.g03550.1.am.mkhc, Zjn_sc00067.1.g00170.1.am.mk,
Zjn_sc00067.1.g01100.1.am.mk, Zjn_sc00067.1.g01290.1.am.mk, Zjn_sc00067.1.g01300.1.sm.mk, Zjn_sc00067.1.g02000.1.sm.mkhc, Zjn_sc00067.1.g02810.1.am.mkhc, Zjn_sc00068.1.g00140.1.am.mk, Zjn_sc00068.1.g01250.1.sm.mkhc, Zjn_sc00068.1.g02380.1.sm.mkhc, Zjn_sc00068.1.g02660.1.am.mkhc, Zjn_sc00068.1.g03840.1.sm.mk, Zjn_sc00069.1.g00580.1.sm.mk, Zjn_sc00069.1.g01020.1.am.mkhc, Zjn_sc00069.1.g01140.1.sm.mkhc, Zjn_sc00069.1.g02570.1.sm.mkhc, Zjn_sc00069.1.g02670.1.am.mk, Zjn_sc00069.1.g02830.1.sm.mkhc, Zjn_sc00069.1.g03140.1.sm.mkhc, Zjn_sc00069.1.g03360.1.sm.mkhc, Zjn_sc00069.1.g03410.1.am.mk, Zjn_sc00069.1.g03470.1.am.mk, Zjn_sc00069.1.g03480.1.am.mkhc, Zjn_sc00070.1.g00330.1.sm.mk, Zjn_sc00070.1.g00410.1.am.mk, Zjn_sc00070.1.g00720.1.am.mk, Zjn_sc00071.1.g00230.1.sm.mkhc,
Zjn_sc00071.1.g00300.1.es.mkhc, Zjn_sc00071.1.g01100.1.sm.mkhc, Zjn_sc00071.1.g01110.1.sm.mkhc, Zjn_sc00071.1.g02300.1.am.mk, Zjn_sc00071.1.g03010.1.am.mkhc, Zjn_sc00072.1.g00440.1.am.mkhc, Zjn_sc00073.1.g00150.1.sm.mkhc, Zjn_sc00075.1.g01210.1.am.mk, Zjn_sc00075.1.g01360.1.am.mk, Zjn_sc00075.1.g01370.1.am.mk, Zjn_sc00075.1.g01420.1.am.mk, Zjn_sc00075.1.g01430.1.am.mk, Zjn_sc00077.1.g00700.1.am.mk, Zjn_sc00078.1.g00810.1.am.mkhc, Zjn_sc00078.1.g01520.1.sm.mkhc, Zjn_sc00078.1.g01660.1.am.mk, Zjn_sc00078.1.g01700.1.sm.mk, Zjn_sc00078.1.g02830.1.sm.mk, Zjn_sc00078.1.g03280.1.sm.mkhc, Zjn_sc00078.1.g03420.1.sm.mk, Zjn_sc00078.1.g03440.1.am.mk, Zjn_sc00079.1.g00280.1.am.mk, Zjn_sc00079.1.g00350.1.am.mk, Zjn_sc00079.1.g00630.1.sm.mkhc, Zjn_sc00080.1.g00470.1.am.mk,
Zjn_sc00080.1.g01240.1.sm.mkhc, Zjn_sc00080.1.g01270.1.am.mk, Zjn_sc00081.1.g00050.1.am.mk, Zjn_sc00084.1.g00820.1.am.mkhc, Zjn_sc00085.1.g00650.1.sm.mk, Zjn_sc00085.1.g00950.1.am.mkhc, Zjn_sc00086.1.g01360.1.sm.mkhc, Zjn_sc00086.1.g01550.1.am.mk, Zjn_sc00086.1.g02280.1.am.mkhc, Zjn_sc00086.1.g02470.1.sm.mkhc, Zjn_sc00088.1.g00020.1.am.mkhc, Zjn_sc00088.1.g00080.1.sm.mk, Zjn_sc00088.1.g00250.1.sm.mk, Zjn_sc00088.1.g00620.1.sm.mk, Zjn_sc00088.1.g01200.1.sm.mk, Zjn_sc00088.1.g01250.1.sm.mk, Zjn_sc00088.1.g01380.1.sm.mk, Zjn_sc00090.1.g00060.1.sm.mkhc, Zjn_sc00090.1.g00660.1.am.mkhc, Zjn_sc00090.1.g00670.1.sm.mkhc, Zjn_sc00090.1.g00750.1.sm.mkhc, Zjn_sc00090.1.g00990.1.sm.mk, Zjn_sc00090.1.g01450.1.am.mkhc, Zjn_sc00091.1.g00220.1.sm.mkhc, Zjn_sc00091.1.g00800.1.am.mk,
Zjn_sc00092.1.g00200.1.sm.mkhc, Zjn_sc00092.1.g00220.1.am.mk, Zjn_sc00092.1.g00490.1.sm.mkhc, Zjn_sc00093.1.g00090.1.am.mk, Zjn_sc00093.1.g00460.1.sm.mk, Zjn_sc00093.1.g00900.1.am.mk, Zjn_sc00093.1.g01570.1.sm.mkhc, Zjn_sc00094.1.g00460.1.am.mk, Zjn_sc00095.1.g00560.1.am.mk, Zjn_sc00096.1.g00110.1.sm.mkhc, Zjn_sc00096.1.g00710.1.sm.mk, Zjn_sc00096.1.g00980.1.sm.mkhc, Zjn_sc00096.1.g01110.1.am.mk, Zjn_sc00096.1.g01270.1.sm.mk, Zjn_sc00096.1.g01280.1.sm.mk, Zjn_sc00096.1.g01300.1.sm.mk, Zjn_sc00097.1.g00460.1.am.mkhc, Zjn_sc00097.1.g00500.1.am.mk, Zjn_sc00097.1.g00510.1.sm.mkhc, Zjn_sc00097.1.g01990.1.am.mk, Zjn_sc00098.1.g00260.1.am.mkhc, Zjn_sc00100.1.g00510.1.am.mk, Zjn_sc00101.1.g00630.1.am.mkhc, Zjn_sc00102.1.g00380.1.am.mk, Zjn_sc00102.1.g00640.1.sm.mk,
Zjn_sc00102.1.g00760.1.am.mk, Zjn_sc00102.1.g00770.1.sm.mk, Zjn_sc00102.1.g01670.1.am.mk, Zjn_sc00103.1.g00660.1.am.mk, Zjn_sc00104.1.g00130.1.am.mk, Zjn_sc00104.1.g00260.1.sm.mk, Zjn_sc00104.1.g00690.1.sm.mkhc, Zjn_sc00104.1.g00910.1.sm.mk, Zjn_sc00104.1.g00940.1.am.mk, Zjn_sc00104.1.g01020.1.sm.mkhc, Zjn_sc00105.1.g00020.1.sm.mkhc, Zjn_sc00105.1.g00050.1.am.mkhc, Zjn_sc00105.1.g00070.1.sm.mk, Zjn_sc00105.1.g00090.1.sm.mk, Zjn_sc00105.1.g00180.1.am.mk, Zjn_sc00105.1.g00200.1.am.mk, Zjn_sc00105.1.g00210.1.am.mk, Zjn_sc00105.1.g00900.1.sm.mkhc, Zjn_sc00105.1.g01020.1.sm.mk, Zjn_sc00105.1.g01070.1.am.mkhc, Zjn_sc00106.1.g00090.1.sm.mkhc, Zjn_sc00106.1.g00260.1.am.mk, Zjn_sc00106.1.g00670.1.sm.mkhc, Zjn_sc00106.1.g00950.1.sm.mk, Zjn_sc00107.1.g00890.1.sm.mk,
Zjn_sc00107.1.g01070.1.am.mk, Zjn_sc00107.1.g01080.1.sm.mk, Zjn_sc00107.1.g01620.1.sm.mkhc, Zjn_sc00108.1.g00700.1.am.mk, Zjn_sc00108.1.g00720.1.am.mk, Zjn_sc00108.1.g00730.1.am.mk, Zjn_sc00108.1.g00740.1.sm.mk, Zjn_sc00109.1.g00420.1.sm.mk, Zjn_sc00109.1.g00430.1.sm.mkhc, Zjn_sc00109.1.g00510.1.am.mk, Zjn_sc00109.1.g00530.1.am.mk, Zjn_sc00110.1.g00620.1.am.mk, Zjn_sc00110.1.g00900.1.am.mk, Zjn_sc00112.1.g00060.1.am.mk, Zjn_sc00112.1.g00730.1.sm.mkhc, Zjn_sc00113.1.g00100.1.am.mk, Zjn_sc00113.1.g00370.1.am.mk, Zjn_sc00113.1.g00500.1.sm.mkhc, Zjn_sc00114.1.g00100.1.sm.mk, Zjn_sc00114.1.g00180.1.cf.mkhc, Zjn_sc00114.1.g00370.1.am.mk, Zjn_sc00115.1.g00840.1.sm.mk, Zjn_sc00115.1.g00850.1.am.mk, Zjn_sc00117.1.g00580.1.am.mk, Zjn_sc00120.1.g00520.1.am.mk,
Zjn_sc00120.1.g00540.1.am.mk, Zjn_sc00122.1.g00350.1.am.mk, Zjn_sc00122.1.g01210.1.sm.mk, Zjn_sc00123.1.g00400.1.am.mkhc, Zjn_sc00125.1.g00140.1.sm.mkhc, Zjn_sc00125.1.g00250.1.am.mk, Zjn_sc00125.1.g00270.1.sm.mk, Zjn_sc00125.1.g00280.1.sm.mk, Zjn_sc00125.1.g00320.1.am.mk, Zjn_sc00127.1.g00310.1.am.mk, Zjn_sc00127.1.g00320.1.am.mk, Zjn_sc00127.1.g00340.1.am.mk, Zjn_sc00128.1.g00490.1.am.mkhc, Zjn_sc00128.1.g00630.1.am.mkhc, Zjn_sc00130.1.g00410.1.am.mk, Zjn_sc00130.1.g00430.1.sm.mk, Zjn_sc00130.1.g00440.1.sm.mk, Zjn_sc00130.1.g00450.1.am.mk, Zjn_sc00130.1.g00490.1.sm.mk, Zjn_sc00130.1.g00500.1.am.mk, Zjn_sc00130.1.g00510.1.am.mk, Zjn_sc00130.1.g00520.1.am.mk, Zjn_sc00131.1.g01000.1.am.mkhc, Zjn_sc00133.1.g00150.1.sm.mkhc, Zjn_sc00133.1.g00600.1.am.mk,
Zjn_sc00135.1.g00190.1.sm.mkhc, Zjn_sc00135.1.g00400.1.sm.mkhc, Zjn_sc00135.1.g00830.1.am.mk, Zjn_sc00135.1.g00850.1.am.mk, Zjn_sc00138.1.g00630.1.am.mk, Zjn_sc00138.1.g01000.1.sm.mk, Zjn_sc00138.1.g01010.1.sm.mk, Zjn_sc00138.1.g01020.1.sm.mkhc, Zjn_sc00138.1.g01030.1.am.mk, Zjn_sc00140.1.g00460.1.sm.mk, Zjn_sc00141.1.g00270.1.sm.mkhc, Zjn_sc00141.1.g00410.1.sm.mk, Zjn_sc00141.1.g00570.1.sm.mkhc, Zjn_sc00142.1.g00640.1.sm.mk, Zjn_sc00143.1.g00050.1.am.mk, Zjn_sc00143.1.g00060.1.am.mk, Zjn_sc00143.1.g00360.1.am.mk, Zjn_sc00143.1.g00420.1.am.mk, Zjn_sc00144.1.g00660.1.am.mk, Zjn_sc00146.1.g00160.1.am.mk, Zjn_sc00146.1.g00370.1.sm.mk, Zjn_sc00148.1.g00580.1.am.mk, Zjn_sc00150.1.g00830.1.sm.mk, Zjn_sc00152.1.g00310.1.sm.mk, Zjn_sc00152.1.g00320.1.am.mk,
Zjn_sc00152.1.g00340.1.sm.mk, Zjn_sc00152.1.g00350.1.sm.mk, Zjn_sc00153.1.g00460.1.am.mk, Zjn_sc00154.1.g00230.1.sm.mkhc, Zjn_sc00155.1.g00260.1.am.mk, Zjn_sc00155.1.g00490.1.am.mk, Zjn_sc00155.1.g00630.1.sm.mk, Zjn_sc00160.1.g00130.1.am.mkhc, Zjn_sc00162.1.g00070.1.am.mk, Zjn_sc00162.1.g00120.1.am.mk, Zjn_sc00164.1.g00220.1.am.mkhc, Zjn_sc00165.1.g00050.1.sm.mkhc, Zjn_sc00166.1.g00230.1.sm.mkhc, Zjn_sc00167.1.g00260.1.sm.mkhc, Zjn_sc00167.1.g00430.1.sm.mkhc, Zjn_sc00170.1.g00060.1.am.mk, Zjn_sc00171.1.g00220.1.am.mkhc, Zjn_sc00174.1.g00030.1.am.mk, Zjn_sc00174.1.g00310.1.sm.mk, Zjn_sc00176.1.g00120.1.am.mk, Zjn_sc00176.1.g00170.1.am.mk, Zjn_sc00184.1.g00040.1.am.mkhc, Zjn_sc00184.1.g00220.1.sm.mkhc, Zjn_sc00194.1.g00410.1.am.mk, Zjn_sc00204.1.g00120.1.am.mk,
Zjn_sc00208.1.g00020.1.am.mk, Zjn_sc00214.1.g00120.1.sm.mk, Zjn_sc00225.1.g00240.1.sm.mkhc, Zjn_sc00225.1.g00250.1.am.mkhc, Zjn_sc00229.1.g00020.1.am.mk, Zjn_sc00229.1.g00030.1.am.mk, Zjn_sc00233.1.g00070.1.sm.mkhc, Zjn_sc00246.1.g00010.1.am.mk, Zjn_sc00247.1.g00040.1.sm.mk, Zjn_sc00364.1.g00010.1.am.mk, Zjn_sc00468.1.g00020.1.es.mkhc, Zjn_sc00503.1.g00010.1.am.mk, Zjn_sc00687.1.g00030.1.am.mkhc, Zjn_sc00799.1.g00010.1.am.mk, Zjn_sc00800.1.g00010.1.am.mkhc, Zjn_sc00872.1.g00010.1.sm.mk, Zjn_sc00905.1.g00010.1.sm.mk, Zjn_sc00951.1.g00010.1.am.mk, Zjn_sc01032.1.g00010.1.sm.mkhc, Zjn_sc01655.1.g00010.1.am.mk, Zjn_sc01691.1.g00010.1.sm.mk, Zjn_sc01791.1.g00010.1.sm.mk, Zjn_sc04102.1.g00010.1.sm.mkhc, Zjn_sc04392.1.g00010.1.am.mk, Zjn_sc05275.1.g00010.1.sm.mk,
Zjn_sc05288.1.g00010.1.am.mk, Zjn_sc05475.1.g00010.1.am.mk, Zjn_sc05586.1.g00010.1.sm.mk, Zjn_sc06175.1.g00010.1.sm.mk, Zjn_sc06271.1.g00010.1.sm.mk, Zjn_sc06818.1.g00010.1.sm.mkhc, Zjn_sc07068.1.g00020.1.sm.mk, Zjn_sc07549.1.g00010.1.sm.mk, Zjn_sc08449.1.g00010.1.am.mk, Zjn_sc08836.1.g00010.1.am.mk, Zjn_sc11103.1.g00010.1.am.mk, Zjn_sc12962.1.g00050.1.am.mkhc, Zjn_sc12962.1.g00070.1.am.mkhc

Channels (180):
Zjn_sc00001.1.g11120.1.am.mk, Zjn_sc00001.1.g11150.1.sm.mkhc, Zjn_sc00002.1.g09600.1.am.mk, Zjn_sc00002.1.g14010.1.am.mkhc, Zjn_sc00002.1.g14470.1.sm.mkhc, Zjn_sc00002.1.g17440.1.sm.mkhc, Zjn_sc00003.1.g07630.1.am.mk, Zjn_sc00003.1.g11920.1.sm.mkhc, Zjn_sc00003.1.g12570.1.am.mk, Zjn_sc00003.1.g15030.1.sm.mk, Zjn_sc00004.1.g00090.1.am.mk, Zjn_sc00004.1.g00790.1.sm.mkhc, Zjn_sc00004.1.g03680.1.sm.mkhc, Zjn_sc00004.1.g04160.1.sm.mk, Zjn_sc00004.1.g04710.1.sm.mkhc, Zjn_sc00004.1.g06630.1.sm.mkhc, Zjn_sc00004.1.g07090.1.sm.mkhc, Zjn_sc00004.1.g07140.1.sm.mk, Zjn_sc00004.1.g07150.1.sm.mkhc, Zjn_sc00004.1.g07800.1.sm.mk, Zjn_sc00004.1.g08400.1.sm.mkhc, Zjn_sc00006.1.g02470.1.am.mk, Zjn_sc00006.1.g03210.1.sm.mk, Zjn_sc00006.1.g03630.1.am.mk, Zjn_sc00006.1.g03650.1.am.mk,
Zjn_sc00006.1.g07250.1.am.mk, Zjn_sc00007.1.g00450.1.sm.mkhc, Zjn_sc00007.1.g02450.1.sm.mkhc, Zjn_sc00007.1.g02500.1.am.mk, Zjn_sc00007.1.g02530.1.am.mk, Zjn_sc00007.1.g03310.1.am.mkhc, Zjn_sc00007.1.g04920.1.sm.mkhc, Zjn_sc00007.1.g09450.1.am.mk, Zjn_sc00007.1.g09480.1.sm.mk, Zjn_sc00007.1.g09850.1.sm.mkhc, Zjn_sc00007.1.g10230.1.sm.mkhc, Zjn_sc00007.1.g11760.1.sm.mkhc, Zjn_sc00008.1.g02390.1.sm.mkhc, Zjn_sc00008.1.g03110.1.sm.mk, Zjn_sc00008.1.g03910.1.sm.mkhc, Zjn_sc00009.1.g05130.1.am.mk, Zjn_sc00009.1.g05150.1.sm.mkhc, Zjn_sc00009.1.g05210.1.sm.mkhc, Zjn_sc00009.1.g05220.1.sm.mk, Zjn_sc00009.1.g07650.1.am.mk, Zjn_sc00009.1.g08540.1.sm.mk, Zjn_sc00009.1.g08560.1.sm.mk, Zjn_sc00009.1.g09870.1.am.mk, Zjn_sc00009.1.g11480.1.sm.mk, Zjn_sc00011.1.g01800.1.am.mk,
Zjn_sc00012.1.g04870.1.sm.mkhc, Zjn_sc00012.1.g06740.1.sm.mkhc, Zjn_sc00013.1.g00490.1.sm.mkhc, Zjn_sc00013.1.g03940.1.sm.mkhc, Zjn_sc00013.1.g04310.1.sm.mk, Zjn_sc00013.1.g09630.1.sm.mkhc, Zjn_sc00013.1.g09770.1.am.mkhc, Zjn_sc00014.1.g02610.1.sm.mk, Zjn_sc00014.1.g04480.1.am.mkhc, Zjn_sc00014.1.g04490.1.sm.mk, Zjn_sc00014.1.g04820.1.am.mkhc, Zjn_sc00016.1.g01700.1.sm.mkhc, Zjn_sc00016.1.g02060.1.am.mk, Zjn_sc00016.1.g02410.1.am.mk, Zjn_sc00016.1.g02420.1.am.mk, Zjn_sc00017.1.g00010.1.am.mk, Zjn_sc00017.1.g00370.1.am.mk, Zjn_sc00018.1.g00040.1.sm.mk, Zjn_sc00018.1.g05020.1.sm.mk, Zjn_sc00020.1.g01230.1.am.mk, Zjn_sc00021.1.g00310.1.sm.mkhc, Zjn_sc00022.1.g01410.1.sm.mkhc, Zjn_sc00022.1.g05400.1.sm.mkhc, Zjn_sc00022.1.g05870.1.am.mk, Zjn_sc00022.1.g06150.1.am.mkhc,
Zjn_sc00022.1.g06250.1.sm.mkhc, Zjn_sc00022.1.g06510.1.sm.mkhc, Zjn_sc00022.1.g08150.1.am.mkhc, Zjn_sc00023.1.g00340.1.am.mk, Zjn_sc00023.1.g00960.1.am.mkhc, Zjn_sc00023.1.g01370.1.sm.mkhc, Zjn_sc00023.1.g04430.1.am.mkhc, Zjn_sc00026.1.g00360.1.am.mk, Zjn_sc00026.1.g00370.1.am.mk, Zjn_sc00026.1.g00650.1.sm.mkhc, Zjn_sc00026.1.g01600.1.sm.mkhc, Zjn_sc00027.1.g00530.1.am.mk, Zjn_sc00027.1.g05570.1.am.mk, Zjn_sc00028.1.g01390.1.am.mkhc, Zjn_sc00029.1.g00300.1.am.mkhc, Zjn_sc00029.1.g01240.1.am.mkhc, Zjn_sc00029.1.g03260.1.cf.mkhc, Zjn_sc00029.1.g04320.1.sm.mk, Zjn_sc00031.1.g00520.1.am.mk, Zjn_sc00031.1.g02390.1.sm.mk, Zjn_sc00036.1.g01870.1.sm.mkhc, Zjn_sc00037.1.g01670.1.am.mkhc, Zjn_sc00038.1.g02380.1.sm.mkhc, Zjn_sc00039.1.g01970.1.sm.mk, Zjn_sc00039.1.g02560.1.sm.mkhc,
Zjn_sc00039.1.g02580.1.sm.mk, Zjn_sc00039.1.g02590.1.sm.mk, Zjn_sc00040.1.g01120.1.am.mk, Zjn_sc00040.1.g03350.1.sm.mkhc, Zjn_sc00043.1.g04520.1.sm.mkhc, Zjn_sc00043.1.g05130.1.sm.mk, Zjn_sc00045.1.g00050.1.am.mk, Zjn_sc00047.1.g01600.1.sm.mk, Zjn_sc00047.1.g02160.1.am.mk, Zjn_sc00047.1.g03530.1.am.mk, Zjn_sc00049.1.g02490.1.am.mkhc, Zjn_sc00049.1.g02520.1.am.mk, Zjn_sc00049.1.g02560.1.sm.mk, Zjn_sc00049.1.g04440.1.am.mk, Zjn_sc00050.1.g00430.1.am.mk, Zjn_sc00050.1.g02580.1.am.mk, Zjn_sc00050.1.g02690.1.sm.mkhc, Zjn_sc00050.1.g03100.1.sm.mkhc, Zjn_sc00051.1.g01340.1.am.mk, Zjn_sc00052.1.g01470.1.am.mk, Zjn_sc00052.1.g01480.1.sm.mk, Zjn_sc00053.1.g01210.1.sm.mkhc, Zjn_sc00053.1.g02970.1.sm.mkhc, Zjn_sc00056.1.g01650.1.sm.mkhc, Zjn_sc00056.1.g01990.1.am.mk,
Zjn_sc00056.1.g02570.1.sm.mkhc, Zjn_sc00056.1.g02910.1.sm.mk, Zjn_sc00056.1.g04340.1.am.mk, Zjn_sc00056.1.g04790.1.sm.mkhc, Zjn_sc00058.1.g03160.1.am.mk, Zjn_sc00058.1.g03210.1.am.mk, Zjn_sc00059.1.g00740.1.sm.mkhc, Zjn_sc00059.1.g01780.1.am.mkhc, Zjn_sc00062.1.g00270.1.sm.mk, Zjn_sc00063.1.g02210.1.am.mk, Zjn_sc00063.1.g02290.1.sm.mk, Zjn_sc00063.1.g02300.1.sm.mk, Zjn_sc00063.1.g02880.1.sm.mkhc, Zjn_sc00066.1.g02330.1.sm.mkhc, Zjn_sc00066.1.g02390.1.am.mk, Zjn_sc00066.1.g02400.1.sm.mk, Zjn_sc00067.1.g00180.1.sm.mkhc, Zjn_sc00072.1.g00210.1.am.mk, Zjn_sc00073.1.g00290.1.sm.mkhc, Zjn_sc00083.1.g00330.1.am.mkhc, Zjn_sc00086.1.g00490.1.am.mk, Zjn_sc00086.1.g00850.1.sm.mkhc, Zjn_sc00086.1.g02880.1.sm.mk, Zjn_sc00088.1.g01060.1.am.mk, Zjn_sc00089.1.g00190.1.am.mkhc,
Zjn_sc00092.1.g01040.1.am.mk, Zjn_sc00092.1.g01400.1.am.mk, Zjn_sc00093.1.g01060.1.sm.mkhc, Zjn_sc00107.1.g00880.1.am.mk, Zjn_sc00107.1.g01220.1.am.mkhc, Zjn_sc00109.1.g00370.1.am.mkhc, Zjn_sc00117.1.g00210.1.am.mk, Zjn_sc00124.1.g00270.1.am.mk, Zjn_sc00131.1.g00270.1.sm.mkhc, Zjn_sc00131.1.g00780.1.am.mkhc, Zjn_sc00131.1.g00800.1.am.mkhc, Zjn_sc00133.1.g00300.1.am.mkhc, Zjn_sc00135.1.g00520.1.am.mkhc, Zjn_sc00138.1.g00210.1.sm.mkhc, Zjn_sc00143.1.g00580.1.am.mk, Zjn_sc00144.1.g00330.1.sm.mk, Zjn_sc00148.1.g00410.1.am.mkhc, Zjn_sc00152.1.g00470.1.sm.mk, Zjn_sc00152.1.g00480.1.sm.mk, Zjn_sc00160.1.g00030.1.am.mk, Zjn_sc00162.1.g00200.1.am.mk, Zjn_sc00181.1.g00240.1.sm.mk, Zjn_sc00214.1.g00010.1.sm.mkhc, Zjn_sc00220.1.g00020.1.sm.mkhc, Zjn_sc00220.1.g00050.1.am.mkhc,
Zjn_sc00246.1.g00020.1.am.mkhc, Zjn_sc01106.1.g00010.1.am.mk, Zjn_sc01883.1.g00020.1.am.mkhc, Zjn_sc02403.1.g00010.1.am.mk, Zjn_sc04840.1.g00010.1.am.mk

Porins (20):
Zjn_sc00013.1.g10400.1.sm.mk Zjn_sc00039.1.g05130.1.sm.mkhc Zjn_sc00036.1.g03520.1.sm.mkhc Zjn_sc00008.1.g09320.1.am.mk Zjn_sc00003.1.g08930.1.sm.mkhc Zjn_sc00014.1.g10380.1.sm.mkhc Zjn_sc00011.1.g01640.1.sm.mkhc Zjn_sc00014.1.g10370.1.am.mk Zjn_sc00027.1.g03430.1.sm.mkhc Zjn_sc00012.1.g03130.1.sm.mkhc Zjn_sc00002.1.g17345.1.br Zjn_sc00029.1.g04120.1.sm.mkhc Zjn_sc00033.1.g01220.1.sm.mk Zjn_sc00002.1.g11160.1.sm.mkhc Zjn_sc00018.1.g05610.1.sm.mkhc Zjn_sc00037.1.g01570.1.sm.mkhc Zjn_sc00015.1.g05520.1.am.mk Zjn_sc00037.1.g01960.1.sm.mkhc Zjn_sc00010.1.g02850.1.sm.mkhc Zjn_sc00066.1.g00070.1.sm.mkhc

MapMan bin: Solute transport
Identifier: 24
Child terms with annotated genes: Solute transport > primary active transport (156); Solute transport > carrier-mediated transport (963); Solute transport > channels (180); Solute transport > porins (20)
